Organism: Zea mays M37W
Source: MaizeGDB_E2P2_M37W E2P2 pathway table (computationally predicted pathway/genome database)

Steps:
1. ATP + UMP => ADP + UDP (EC 2.7.4.22, 2.7.4.14)
   enzyme: UMP kinase, encoded by Zm00032ab086930, Zm00032ab144130, Zm00032ab378570
2. ATP + UDP => ADP + UTP (EC 2.7.4.6)
   enzyme: nucleoside-diphosphate kinase, encoded by Zm00032ab024510, Zm00032ab084770, Zm00032ab188570, Zm00032ab310550, Zm00032ab361170, Zm00032ab428580, Zm00032ab428790
3. ATP + UTP + L-glutamine + H2O => 2 H+ + ADP + phosphate + CTP + L-glutamate (EC 6.3.4.2)
   enzyme: CTP synthase (glutamine hydrolyzing), encoded by Zm00032ab033740, Zm00032ab118430, Zm00032ab141100, Zm00032ab162670, Zm00032ab167030, Zm00032ab309300, Zm00032ab359740, Zm00032ab374430, Zm00032ab375640

Genes (19): Zm00032ab086930, Zm00032ab144130, Zm00032ab378570, Zm00032ab024510, Zm00032ab084770, Zm00032ab188570, Zm00032ab310550, Zm00032ab361170, Zm00032ab428580, Zm00032ab428790, Zm00032ab033740, Zm00032ab118430, Zm00032ab141100, Zm00032ab162670, Zm00032ab167030, Zm00032ab309300, Zm00032ab359740, Zm00032ab374430, Zm00032ab375640

Pathway name: UTP and CTP de novo biosynthesis

Identifier: PWY-7176
Pathway class: Pyrimidine Ribonucleotide De Novo Biosynthesis
Linked pathways: UMP -> pyrimidine nucleobases salvage I -> UMP biosynthesis I; CTP -> pyrimidine deoxyribonucleotides de novo biosynthesis I
Evidence in the reference record: experimental

Summary (from the reference record of this pathway):
General Background Pyrimidine and purine nucleotides are found in all living organisms. They are essential components of nucleic acids, and play a crucial role in growth, development and reproduction, as well as in a large number of essential metabolic progressions such as interconversions from sugars to polysaccharides, glycoproteins and phospholipids [PMID 9576794, 12369616, 16024685, 16669783]. The de novo pyrimidine nucleotide biosynthetic pathway (see UMP biosynthesis I) converts hydrogencarbonate, L-glutamine, L-aspartate and 5-phospho-α-D-ribose 1-diphosphate (PRPP) to UMP (UMP). This pathway appears to be one of the most ancient biochemical pathways as it is evolutionary conserved in all species. UMP is subsequently converted to other pyrimidines, as described in this pathway. About This Pathway The de novo biosynthesis of pyrimidine nucleotides starts with UMP, and proceeds via UDP to UTP. CTP is only formed de novo by deamination of UTP. The first enzyme of the pathway, UMP kinase, catalyzes the phosphorylation of UMP to form UDP. The eukaryotic enzyme also catalyzes the phosphorylation of CMP to CDP, and was thus named UMP/CMP kinase [PMID 15604701]. The next enzyme in the pathway, nucleoside diphosphate kinase (NDK), catalyzes a reaction in which the terminal phosphate of a nucleoside-triphosphate is transferred to a nucleoside-diphosphate - in this case, the transfer of a phosphate from the purine ATP to the pyrimidine UDP, forming UTP. The enzyme has a broad substrate specificity, and is involved in the biosynthesis of several nucleoside-triphosphates, including formation of CTP from CDP. In the plant Arabidopsis thaliana the enzyme is encoded by a small gene family and has been demonstrated to mediate polar auxin transport [PMID 15927941] and interact with other proteins conferring stress tolerance [PMID 12506203]. Interconversion between thymidine and cytidine nucleotides is made possible by the glutamine (or ammonia)-dependent enzyme CTP synthase.
